Organism: Halorubrum aquaticum. Proteins placed by automatic annotation (unreviewed entries).

Sub-pathway: 2-hydroxy-3-oxobutyl phosphate from D-ribulose 5-phosphate
Step 1 of 1: 3,4-dihydroxy-2-butanone-4-phosphate synthase (EC 4.1.99.12). Genes: SAMN04488066_10733 (A0A1I3AQV3)
  D-ribulose 5-phosphate = (2S)-2-hydroxy-3-oxobutyl phosphate + formate + H(+) [RHEA:18457]

Sub-pathway: riboflavin from 2-hydroxy-3-oxobutyl phosphate and 5-amino-6-(D-ribitylamino)uracil
Step 1 of 2: 6,7-dimethyl-8-ribityllumazine synthase (EC 2.5.1.78). Genes: ribH (SAMN04488066_101321, A0A1I2Z838)
  (2S)-2-hydroxy-3-oxobutyl phosphate + 5-amino-6-(D-ribitylamino)uracil = 6,7-dimethyl-8-(1-D-ribityl)lumazine + phosphate + 2 H2O + H(+) [RHEA:26152]

Not placed at a step:
Member: 2,5-diamino-6-(ribosylamino)-4(3H)-pyrimidinone 5'-phosphate reductase (EC 1.1.1.302). Genes: SAMN04488066_103224 (A0A1I2ZWV6)
  2,5-diamino-6-(1-D-ribitylamino)pyrimidin-4(3H)-one 5'-phosphate + NAD(+) = 2,5-diamino-6-(1-D-ribosylamino)pyrimidin-4(3H)-one 5'-phosphate + NADH + H(+) [RHEA:27274]
  2,5-diamino-6-(1-D-ribitylamino)pyrimidin-4(3H)-one 5'-phosphate + NADP(+) = 2,5-diamino-6-(1-D-ribosylamino)pyrimidin-4(3H)-one 5'-phosphate + NADPH + H(+) [RHEA:27278]

Pathway: riboflavin biosynthesis (cofactor biosynthesis) in Halorubrum aquaticum.
